A KEGG organism pathway
Organism: Aeromonas simiae (Prokaryotes > Bacteria > other Gammaproteobacteria > Aeromonas)
Genes are placed on KEGG's reference pathway by orthology. The organism may not use every step.

Genes
mutS (FE240_14770): DNA mismatch repair protein MutS [K03555]
mutL (FE240_01365): DNA mismatch repair endonuclease MutL [K03572]
mutH (FE240_16020): DNA mismatch repair endonuclease MutH [K03573]
uvrD (FE240_16600): DNA helicase II [K03657; EC 5.6.2.4]
sbcB (FE240_08520): exodeoxyribonuclease I [K01141; EC 3.1.11.1]
xseA (FE240_09135): exodeoxyribonuclease VII large subunit [K03601; EC 3.1.11.6]
xseB (FE240_02845): exodeoxyribonuclease VII small subunit [K03602; EC 3.1.11.6]
recJ (FE240_14555): single-stranded-DNA-specific exonuclease RecJ [K07462; EC 3.1.-.-]
FE240_15795: single-stranded DNA-binding protein [K03111]
dnaE (FE240_11650): DNA polymerase III subunit alpha [K02337; EC 2.7.7.7]
dnaN (FE240_17645): DNA polymerase III subunit beta [K02338; EC 2.7.7.7]
FE240_10420: DNA polymerase III subunit gamma/tau [K02343; EC 2.7.7.7]
holA (FE240_03095): DNA polymerase III subunit delta [K02340; EC 2.7.7.7]
holB (FE240_08190): DNA polymerase III subunit delta' [K02341; EC 2.7.7.7]
FE240_06775: 3'-5' exonuclease [K02342; EC 2.7.7.7]
dnaQ (FE240_10220): DNA polymerase III subunit epsilon [K02342; EC 2.7.7.7]
FE240_13995: DUF3283 family protein [K02345; EC 2.7.7.7]
FE240_01570: DNA polymerase III subunit chi [K02339; EC 2.7.7.7]
FE240_01970: DNA polymerase III subunit psi [K02344; EC 2.7.7.7]
ligA (FE240_03280): NAD-dependent DNA ligase LigA [K01972; EC 6.5.1.2]
FE240_02315: Dam family site-specific DNA-(adenine-N6)-methyltransferase [K06223; EC 2.1.1.72]

The pathway described above: Mismatch repair - Aeromonas simiae
KEGG pathway asim03430
Class: Genetic Information Processing > Replication and repair

DNA mismatch repair (MMR) is a highly conserved biological pathway that plays a key role in maintaining genomic stability. MMR corrects DNA mismatches generated during DNA replication, thereby preventing mutations from becoming permanent in dividing cells. MMR also suppresses homologous recombination and was recently shown to play a role in DNA damage signaling. Defects in MMR are associated with genome-wide instability, predisposition to certain types of cancer including HNPCC, resistance to certain chemotherapeutic agents, and abnormalities in meiosis and sterility in mammalian systems. The Escherichia coli MMR pathway has been extensively studied and is well characterized. In E. coli, the mismatch-activated MutS-MutL-ATP complex licenses MutH to incise the nearest unmethylated GATC sequence. UvrD and an exonuclease generate a gap. This gap is filled by pol III and DNA ligase. The GATC sites are then methylated by Dam. Several human MMR proteins have been identified based on their homology to E. coli MMR proteins. These include human homologs of MutS and MutL. Although E. coli MutS and MutL proteins are homodimers, human MutS and MutL homologs are heterodimers. The role of hemimethylated dGATC sites as a signal for strand discrimination is not conserved from E. coli to human. Human MMR is presumed to be nick-directed in vivo, and is thought to discriminate daughter and template strands using a strand-specific nick.
